Organism: Beta vulgaris subsp. vulgaris
Source: MapMan bin assignment (MapMan store resource 534)

Genes assigned to this bin (1):
- bv3_049980_faaj

MapMan bin: Protein homeostasis > ubiquitin-proteasome system > membrane-associated protein degradation > ER-associated protein degradation (ERAD) > HRD1 E3 ubiquitin ligase complex > E3 ubiquitin ligase component HRD1
Identifier: 19.2.4.2.1.1
Parent bin: Protein homeostasis > ubiquitin-proteasome system > membrane-associated protein degradation > ER-associated protein degradation (ERAD) > HRD1 E3 ubiquitin ligase complex
